Organism: Thermobispora bispora DSM 43833. Proteins placed by automatic annotation (unreviewed entries).

Sub-pathway: sulfite from sulfate
Step 1 of 3: sulfate adenylyltransferase (EC 2.7.7.4). Genes: cysN (Tbis_3148, D6Y8A6)
  sulfate + ATP + H(+) = adenosine 5'-phosphosulfate + diphosphate [RHEA:18133]
Step 2 of 3: adenylyl-sulfate kinase (EC 2.7.1.25). Genes: cysC (Tbis_3137, D6Y895)
  adenosine 5'-phosphosulfate + ATP = 3'-phosphoadenylyl sulfate + ADP + H(+) [RHEA:24152]

Pathway: hydrogen sulfide biosynthesis (sulfur metabolism) in Thermobispora bispora DSM 43833.
